Organism: Elaeis guineensis
Source: PlantRegMap
Method: promoter scan with the factor's binding motif, no further support

Genes with the motif in their promoter (592):
LOC105031929, LOC105031978, LOC105032106, LOC105032219, LOC105032248, LOC105032371, LOC105032390, LOC105032409, LOC105032482, LOC105032484, LOC105032685, LOC105032711, LOC105032741, LOC105032757, LOC105032763, LOC105032766, LOC105032767, LOC105032849, LOC105032972, LOC105033021, LOC105033053, LOC105033055, LOC105033120, LOC105033121, LOC105033227,
LOC105033341, LOC105033411, LOC105033516, LOC105033552, LOC105033567, LOC105033581, LOC105033625, LOC105033630, LOC105033715, LOC105033748, LOC105033785, LOC105033805, LOC105033837, LOC105033889, LOC105033899, LOC105033911, LOC105033913, LOC105033933, LOC105033976, LOC105033982, LOC105034097, LOC105034165, LOC105034311, LOC105034334, LOC105034394,
LOC105034407, LOC105034461, LOC105034489, LOC105034604, LOC105034608, LOC105034639, LOC105034653, LOC105034683, LOC105035109, LOC105035262, LOC105035317, LOC105035413, LOC105035514, LOC105035532, LOC105035599, LOC105035617, LOC105035618, LOC105035653, LOC105035788, LOC105035861, LOC105035927, LOC105035989, LOC105036002, LOC105036067, LOC105036259,
LOC105036313, LOC105036361, LOC105036402, LOC105036405, LOC105036628, LOC105036733, LOC105036770, LOC105036863, LOC105036903, LOC105037132, LOC105037203, LOC105037208, LOC105037221, LOC105037231, LOC105037303, LOC105037306, LOC105037352, LOC105037486, LOC105037523, LOC105037682, LOC105037803, LOC105037916, LOC105037941, LOC105038146, LOC105038150,
LOC105038171, LOC105038195, LOC105038201, LOC105038217, LOC105038226, LOC105038316, LOC105038329, LOC105038351, LOC105038469, LOC105038473, LOC105038539, LOC105038545, LOC105038569, LOC105038633, LOC105038778, LOC105038861, LOC105038880, LOC105038908, LOC105038974, LOC105038975, LOC105039059, LOC105039070, LOC105039076, LOC105039160, LOC105039194,
LOC105039261, LOC105039352, LOC105039360, LOC105039365, LOC105039371, LOC105039448, LOC105039477, LOC105039567, LOC105039610, LOC105039739, LOC105039749, LOC105039904, LOC105039951, LOC105039965, LOC105040002, LOC105040109, LOC105040114, LOC105040130, LOC105040198, LOC105040287, LOC105040301, LOC105040382, LOC105040446, LOC105040455, LOC105040515,
LOC105040580, LOC105040616, LOC105040710, LOC105040753, LOC105040794, LOC105040863, LOC105040883, LOC105040934, LOC105040948, LOC105041018, LOC105041057, LOC105041159, LOC105041255, LOC105041256, LOC105041260, LOC105041286, LOC105041292, LOC105041353, LOC105041438, LOC105041515, LOC105041583, LOC105041603, LOC105041621, LOC105041665, LOC105041682,
LOC105041688, LOC105041757, LOC105041776, LOC105041882, LOC105041894, LOC105041920, LOC105041935, LOC105041950, LOC105042006, LOC105042013, LOC105042017, LOC105042032, LOC105042035, LOC105042061, LOC105042125, LOC105042144, LOC105042195, LOC105042215, LOC105042287, LOC105042301, LOC105042472, LOC105042493, LOC105042654, LOC105042695, LOC105042712,
LOC105042770, LOC105042827, LOC105042852, LOC105042909, LOC105042940, LOC105042992, LOC105043000, LOC105043022, LOC105043064, LOC105043084, LOC105043118, LOC105043134, LOC105043169, LOC105043265, LOC105043294, LOC105043317, LOC105043325, LOC105043403, LOC105043426, LOC105043463, LOC105043499, LOC105043549, LOC105043585, LOC105043624, LOC105043679,
LOC105043734, LOC105043839, LOC105043848, LOC105043857, LOC105043867, LOC105043987, LOC105044044, LOC105044059, LOC105044212, LOC105044286, LOC105044287, LOC105044307, LOC105044405, LOC105044427, LOC105044458, LOC105044550, LOC105044649, LOC105044666, LOC105044685, LOC105044694, LOC105044699, LOC105044742, LOC105044799, LOC105044923, LOC105044949,
LOC105044969, LOC105045036, LOC105045038, LOC105045049, LOC105045158, LOC105045203, LOC105045230, LOC105045276, LOC105045377, LOC105045462, LOC105045463, LOC105045490, LOC105045515, LOC105045685, LOC105045690, LOC105045696, LOC105045701, LOC105045772, LOC105045788, LOC105045812, LOC105045849, LOC105045863, LOC105045873, LOC105045989, LOC105046029,
LOC105046050, LOC105046081, LOC105046285, LOC105046313, LOC105046315, LOC105046337, LOC105046351, LOC105046360, LOC105046363, LOC105046540, LOC105046576, LOC105046587, LOC105046627, LOC105046698, LOC105046707, LOC105046725, LOC105046730, LOC105046755, LOC105046798, LOC105046916, LOC105047020, LOC105047040, LOC105047114, LOC105047236, LOC105047237,
LOC105047240, LOC105047297, LOC105047299, LOC105047307, LOC105047386, LOC105047445, LOC105047494, LOC105047522, LOC105047629, LOC105047643, LOC105047673, LOC105047750, LOC105047808, LOC105047899, LOC105047903, LOC105048083, LOC105048090, LOC105048132, LOC105048221, LOC105048233, LOC105048278, LOC105048300, LOC105048381, LOC105048399, LOC105048446,
LOC105048479, LOC105048499, LOC105048608, LOC105048621, LOC105048668, LOC105048687, LOC105048698, LOC105048804, LOC105048930, LOC105049028, LOC105049128, LOC105049169, LOC105049216, LOC105049249, LOC105049283, LOC105049319, LOC105049330, LOC105049379, LOC105049381, LOC105049410, LOC105049495, LOC105049511, LOC105049555, LOC105049585, LOC105049596,
LOC105049618, LOC105049629, LOC105049643, LOC105049674, LOC105049745, LOC105049793, LOC105049906, LOC105049938, LOC105049952, LOC105049976, LOC105050005, LOC105050014, LOC105050047, LOC105050120, LOC105050124, LOC105050143, LOC105050335, LOC105050442, LOC105050446, LOC105050567, LOC105050642, LOC105050743, LOC105050860, LOC105050904, LOC105050930,
LOC105050954, LOC105050969, LOC105050992, LOC105051022, LOC105051097, LOC105051195, LOC105051210, LOC105051314, LOC105051319, LOC105051335, LOC105051365, LOC105051385, LOC105051536, LOC105051682, LOC105051683, LOC105051987, LOC105052015, LOC105052058, LOC105052064, LOC105052105, LOC105052106, LOC105052167, LOC105052178, LOC105052245, LOC105052271,
LOC105052321, LOC105052364, LOC105052369, LOC105052429, LOC105052508, LOC105052568, LOC105052591, LOC105052594, LOC105052598, LOC105052637, LOC105052644, LOC105052645, LOC105052752, LOC105052761, LOC105052829, LOC105052830, LOC105052860, LOC105052861, LOC105052946, LOC105053018, LOC105053125, LOC105053179, LOC105053182, LOC105053192, LOC105053252,
LOC105053286, LOC105053307, LOC105053325, LOC105053333, LOC105053389, LOC105053456, LOC105053471, LOC105053561, LOC105053566, LOC105053620, LOC105053624, LOC105053654, LOC105053697, LOC105053712, LOC105053850, LOC105053892, LOC105053904, LOC105053952, LOC105053961, LOC105054043, LOC105054048, LOC105054088, LOC105054117, LOC105054122, LOC105054275,
LOC105054342, LOC105054358, LOC105054382, LOC105054392, LOC105054505, LOC105054609, LOC105054724, LOC105054741, LOC105054742, LOC105054843, LOC105055094, LOC105055104, LOC105055135, LOC105055141, LOC105055153, LOC105055216, LOC105055232, LOC105055259, LOC105055302, LOC105055356, LOC105055386, LOC105055426, LOC105055434, LOC105055443, LOC105055499,
LOC105055534, LOC105055554, LOC105055575, LOC105055605, LOC105055640, LOC105055645, LOC105055731, LOC105055740, LOC105055761, LOC105055811, LOC105055817, LOC105055822, LOC105055841, LOC105055934, LOC105056041, LOC105056222, LOC105056327, LOC105056378, LOC105056382, LOC105056481, LOC105056536, LOC105056693, LOC105056748, LOC105056781, LOC105056796,
LOC105056820, LOC105056828, LOC105056914, LOC105056954, LOC105056959, LOC105057072, LOC105057080, LOC105057208, LOC105057214, LOC105057218, LOC105057229, LOC105057281, LOC105057320, LOC105057487, LOC105057537, LOC105057567, LOC105057642, LOC105057651, LOC105057655, LOC105057697, LOC105057731, LOC105057834, LOC105057903, LOC105057928, LOC105058028,
LOC105058064, LOC105058095, LOC105058159, LOC105058160, LOC105058249, LOC105058278, LOC105058305, LOC105058488, LOC105058568, LOC105058601, LOC105058606, LOC105058774, LOC105058889, LOC105059015, LOC105059157, LOC105059192, LOC105059229, LOC105059270, LOC105059314, LOC105059328, LOC105059358, LOC105059375, LOC105059413, LOC105059479, LOC105059486,
LOC105059495, LOC105059576, LOC105059761, LOC105059870, LOC105059940, LOC105060018, LOC105060030, LOC105060060, LOC105060115, LOC105060144, LOC105060301, LOC105060302, LOC105060411, LOC105060479, LOC105060549, LOC105060556, LOC105060599, LOC105060637, LOC105060712, LOC105060779, LOC105060877, LOC105060914, LOC105061047, LOC105061053, LOC105061076,
LOC105061087, LOC105061176, LOC105061214, LOC105061247, LOC105061248, LOC105061249, LOC105061251, LOC105061312, LOC105061348, LOC105061486, LOC105061529, LOC105061578, TRNAK-CUU, TRNAQ-UUG, TRNAR-UCU, TRNAT-AGU, TRNAT-UGU

Regulon: LOC105042195 targets
Product: heat stress transcription factor A-2c
